Riboflavin biosynthesis in Vanrija humicola

Class: Cofactor biosynthesis. Proteins placed by automatic annotation (unreviewed entries).

Sub-pathway: 2-hydroxy-3-oxobutyl phosphate from D-ribulose 5-phosphate
Step 1 of 1: 3,4-dihydroxy-2-butanone-4-phosphate synthase (EC 4.1.99.12). Genes: VHUM_00683 (A0A7D8Z8R1)
  D-ribulose 5-phosphate = (2S)-2-hydroxy-3-oxobutyl phosphate + formate + H(+) [RHEA:18457]

Sub-pathway: riboflavin from 2-hydroxy-3-oxobutyl phosphate and 5-amino-6-(D-ribitylamino)uracil
Step 1 of 2: 6,7-dimethyl-8-ribityllumazine synthase (EC 2.5.1.78). Genes: VHUM_02852 (A0A7D8Z2F1)
  (2S)-2-hydroxy-3-oxobutyl phosphate + 5-amino-6-(D-ribitylamino)uracil = 6,7-dimethyl-8-(1-D-ribityl)lumazine + phosphate + 2 H2O + H(+) [RHEA:26152]
